A KEGG organism pathway
Organism: Vibrio ziniensis (Prokaryotes > Bacteria > other Gammaproteobacteria > Vibrio)
Projected from a reference pathway through KEGG orthologs, so not all of it need apply to this organism.
Only part of this genome's gene assignments is listed here.

## Reaction sequence 1
1) L-Glutamate => L-Glutamyl-tRNA(Glu). tRNA(Glu) + L-Glutamate + ATP <=> L-Glutamyl-tRNA(Glu) + Diphosphate + AMP (R05578, EC 6.1.1.17). Catalysed by glutamyl-tRNA synthetase: gltX (G5S32_11055).
2) L-Glutamyl-tRNA(Glu) => (S)-4-Amino-5-oxopentanoate. L-Glutamyl-tRNA(Glu) + NADPH + H+ <=> (S)-4-Amino-5-oxopentanoate + tRNA(Glu) + NADP+ (R04109, EC 1.2.1.70). Catalysed by glutamyl-tRNA reductase: hemA (G5S32_10815).
3) (S)-4-Amino-5-oxopentanoate => 5-Aminolevulinate. 5-Aminolevulinate <=> (S)-4-Amino-5-oxopentanoate (R02272, EC 5.4.3.8). Catalysed by glutamate-1-semialdehyde 2,1-aminomutase: hemL (G5S32_02610).
4) 5-Aminolevulinate => Porphobilinogen. 2 5-Aminolevulinate <=> Porphobilinogen + 2 H2O (R00036, EC 4.2.1.24). Catalysed by porphobilinogen synthase: hemB (G5S32_14435).
5) Porphobilinogen => Hydroxymethylbilane. 4 Porphobilinogen + H2O <=> Hydroxymethylbilane + 4 Ammonia (R00084, EC 2.5.1.61). Catalysed by hydroxymethylbilane synthase: hemC (G5S32_14370).
6) Hydroxymethylbilane => Uroporphyrinogen III. Hydroxymethylbilane <=> Uroporphyrinogen III + H2O (R03165, EC 4.2.1.75). Catalysed by uroporphyrinogen-III synthase: G5S32_14375.
7) Uroporphyrinogen III => Coproporphyrinogen III. Uroporphyrinogen III <=> Coproporphyrinogen III + 4 CO2 (R03197, EC 4.1.1.37). Catalysed by uroporphyrinogen decarboxylase: hemE (G5S32_13490).
8) Coproporphyrinogen III => Protoporphyrinogen IX. Coproporphyrinogen III + Oxygen <=> Protoporphyrinogen IX + 2 CO2 + 2 H2O (R03220, EC 1.3.3.3). Catalysed by coproporphyrinogen III oxidase: hemF (G5S32_00220). Alternatively: Coproporphyrinogen III + 2 S-Adenosyl-L-methionine <=> Protoporphyrinogen IX + 2 CO2 + 2 L-Methionine + 2 5'-Deoxyadenosine (R06895, EC 1.3.98.3). Catalysed by oxygen-independent coproporphyrinogen III oxidase: hemN (G5S32_14390).
9) Protoporphyrinogen IX => Protoporphyrin. Protoporphyrinogen IX + 3 Quinone <=> Protoporphyrin + 3 Hydroquinone (R09489, EC 1.3.5.3). Catalysed by menaquinone-dependent protoporphyrinogen oxidase: hemG (G5S32_14760).
10) Protoporphyrin => Heme. Protoporphyrin + Fe2+ <=> Heme + 2 H+ (R00310, EC 4.98.1.1). Catalysed by protoporphyrin/coproporphyrin ferrochelatase: hemH (G5S32_04090).

## Reaction sequence 2 (genes listed for only part of it)
1) Cob(II)yrinate a,c diamide => Adenosyl cobyrinate a,c diamide. 2 ATP + 2 Cob(II)yrinate a,c diamide + [Reduced NADPH---hemoprotein reductase] <=> 2 Triphosphate + 2 Adenosyl cobyrinate a,c diamide + [Oxidized NADPH---hemoprotein reductase] (R12184, EC 2.5.1.17). Catalysed by cob(I)alamin adenosyltransferase: cobO (G5S32_04325).
2) Adenosyl cobyrinate a,c diamide => Adenosyl cobyrinate hexaamide. Reaction R05225.
3) Adenosyl cobyrinate hexaamide => Adenosyl cobinamide. Reaction R07302.
4) Adenosyl cobinamide => Adenosyl cobinamide phosphate. Adenosyl cobinamide + ATP <=> Adenosyl cobinamide phosphate + ADP (R05221, EC 2.7.1.156). Catalysed by adenosylcobinamide kinase / adenosylcobinamide-phosphate guanylyltransferase: cobU (G5S32_06045), cobU (G5S32_07885). Alternatively: Adenosyl cobinamide + GTP <=> Adenosyl cobinamide phosphate + GDP (R06558, EC 2.7.1.156). Catalysed by adenosylcobinamide kinase / adenosylcobinamide-phosphate guanylyltransferase: cobU.
5) Adenosyl cobinamide phosphate => Adenosine-GDP-cobinamide. Adenosyl cobinamide phosphate + GTP <=> Adenosine-GDP-cobinamide + Diphosphate (R05222, EC 2.7.7.62). Catalysed by adenosylcobinamide kinase / adenosylcobinamide-phosphate guanylyltransferase: cobU.
6) New starting compound: Dimethylbenzimidazole => N1-(5-Phospho-alpha-D-ribosyl)-5,6-dimethylbenzimidazole. Nicotinate D-ribonucleotide + Dimethylbenzimidazole <=> Nicotinate + N1-(5-Phospho-alpha-D-ribosyl)-5,6-dimethylbenzimidazole + H+ (R04148, EC 2.4.2.21). Catalysed by nicotinate-nucleotide--dimethylbenzimidazole phosphoribosyltransferase: cobT (G5S32_06035), cobT (G5S32_07555).
7) N1-(5-Phospho-alpha-D-ribosyl)-5,6-dimethylbenzimidazole => alpha-Ribazole. Reaction R04594.
8) Adenosine-GDP-cobinamide + alpha-Ribazole => Cobamide coenzyme. Reaction R05223.

## Further reactions
* Uroporphyrinogen III => Precorrin 2. 2 S-Adenosyl-L-methionine + Uroporphyrinogen III <=> 2 S-Adenosyl-L-homocysteine + Precorrin 2 (R03194, EC 2.1.1.107). Catalysed by uroporphyrin-III C-methyltransferase: cobA (G5S32_01525), cobA (G5S32_07760), cobA (G5S32_09160), cobA (G5S32_21345).
* Cobalt-sirohydrochlorin => Cobalt-factor III. Cobalt-sirohydrochlorin + S-Adenosyl-L-methionine <=> Cobalt-factor III + S-Adenosyl-L-homocysteine (R05808, EC 2.1.1.151). Catalysed by precorrin-2/cobalt-factor-2 C20-methyltransferase: G5S32_07590.
* Cobalt-precorrin 6 => Cobalt-dihydro-precorrin 6. Cobalt-precorrin 6 + NADH + H+ <=> Cobalt-dihydro-precorrin 6 + NAD+ (R05812, EC 1.3.1.106). Catalysed by precorrin-6A/cobalt-precorrin-6A reductase: cobK (G5S32_07600).
* Cobalt-precorrin 8 <=> Cobyrinate (R05814, EC 5.4.99.60). Catalysed by precorrin-8X/cobalt-precorrin-8 methylmutase: G5S32_07635.
* Cobyrinate => Cob(II)yrinate a,c diamide. Cobyrinate + 2 L-Glutamine + 2 ATP + 2 H2O <=> Cob(II)yrinate a,c diamide + 2 L-Glutamate + 2 ADP + 2 Orthophosphate (R05815, EC 6.3.5.11). Catalysed by cobyrinic acid a,c-diamide synthase: G5S32_07645.
* Precorrin 2 => Precorrin 3A. S-Adenosyl-L-methionine + Precorrin 2 <=> S-Adenosyl-L-homocysteine + Precorrin 3A + H+ (R03948, EC 2.1.1.130). Catalysed by precorrin-2/cobalt-factor-2 C20-methyltransferase: G5S32_07590.
* Precorrin 6X => Precorrin 6Y. Precorrin 6Y + NADP+ <=> Precorrin 6X + NADPH + H+ (R05150, EC 1.3.1.54). Catalysed by precorrin-6A/cobalt-precorrin-6A reductase: cobK.
* Precorrin 8X <=> Hydrogenobyrinate (R05177, EC 5.4.99.61). Catalysed by precorrin-8X/cobalt-precorrin-8 methylmutase: G5S32_07635.
* Hydrogenobyrinate => Hydrogenobyrinate a,c diamide. Hydrogenobyrinate + 2 L-Glutamine + 2 ATP + 2 H2O <=> Hydrogenobyrinate a,c diamide + 2 Orthophosphate + 2 L-Glutamate + 2 ADP (R05224, EC 6.3.5.9). Catalysed by cobyrinic acid a,c-diamide synthase: G5S32_07645.
* Coproporphyrin III => Fe-coproporphyrin III. Fe-coproporphyrin III + 2 H+ <=> Coproporphyrin III + Fe2+ (R11329, EC 4.99.1.9). Catalysed by protoporphyrin/coproporphyrin ferrochelatase: hemH.
* Cob(I)yrinate a,c diamide => Adenosyl cobyrinate a,c diamide. Cob(I)yrinate a,c diamide + ATP <=> Adenosyl cobyrinate a,c diamide + Triphosphate (R05220, EC 2.5.1.17). Catalysed by cob(I)alamin adenosyltransferase: cobO.
* Uroporphyrinogen I => Coproporphyrinogen I. Uroporphyrinogen I <=> Coproporphyrinogen I + 4 CO2 (R04972, EC 4.1.1.37). Catalysed by uroporphyrinogen decarboxylase: hemE.
* Fe2+ => Fe3+. Oxygen + 4 Fe2+ + 4 H+ <=> 4 Fe3+ + 2 H2O (R00078, EC 1.16.3.1). Catalysed by bacterioferritin: bfr (G5S32_13250).
* Heme => Biliverdin-IX-delta + Fe2+. Heme + 3 Reduced acceptor + 3 Oxygen <=> Biliverdin-IX-delta + CO + Fe2+ + 3 Acceptor + 3 H2O (R11816, EC 1.14.99.58). Catalysed by heme oxygenase (biliverdin-IX-beta and delta-forming): hutZ (G5S32_12445).
* Heme => Biliverdin-IX-beta + Fe2+. Heme + 3 Reduced acceptor + 3 Oxygen <=> Biliverdin-IX-beta + CO + Fe2+ + 3 Acceptor + 3 H2O (R11817, EC 1.14.99.58). Catalysed by heme oxygenase (biliverdin-IX-beta and delta-forming): hutZ.
* Cob(I)alamin => Cobamide coenzyme. ATP + Cob(I)alamin <=> Triphosphate + Cobamide coenzyme (R01492, EC 2.5.1.17). Catalysed by cob(I)alamin adenosyltransferase: cobO.
* L-Threonine O-3-phosphate => D-1-Aminopropan-2-ol O-phosphate. L-Threonine O-3-phosphate <=> D-1-Aminopropan-2-ol O-phosphate + CO2 (R06530, EC 4.1.1.81). Catalysed by threonine-phosphate decarboxylase: G5S32_07765.
* Cobinamide => Adenosyl cobinamide. ATP + Cobinamide <=> Triphosphate + Adenosyl cobinamide (R07268, EC 2.5.1.17). Catalysed by cob(I)alamin adenosyltransferase: cobO.

This pathway is Porphyrin metabolism - Vibrio ziniensis.
KEGG pathway vzi00860
Class: Metabolism > Metabolism of cofactors and vitamins

Porphyrins are a group of chemical compounds with the backbone ring structure consisting of four linked pyrrole units. Metal complexes of porphyrins, as well as those of corrinoids with the one-carbon shorter ring structure, play important biological roles. They include iron-containing heme, magnesium-containing chlorophyll, nickel-containing coenzyme F430 and cobalt-containing cobamide (such as vitamin B12 coenzyme) as shown in this map.

## Modules complete in this genome
* Heme biosynthesis, plants and bacteria, glutamate => heme (M00121)
* Cobalamin biosynthesis, cobyrinate a,c-diamide => cobalamin (M00122)
